Alanine and aspartate metabolism in Erysipelatoclostridium ramosum ERR2221239
Subsystem of AGORA2 Erysipelatoclostridium ramosum ERR2221239, a genome-scale metabolic model of Erysipelatoclostridium ramosum ERR2221239, version 2.01. It holds 9 reactions and 18 genes.

1. Alanine dehydrogenase (EC 1.4.1.1) (ALAD_R)
   L-alanine + H2O + NAD+ ⇌ H+ + NADH + Ammonium + Pyruvate  (cytosol)
   Genes: ERR2221239.contigs.RAST.CDS.2457
   MetaNetX MNXR81648

2. Alanine Racemase (ALAR), EC 5.1.1.1
   L-alanine ⇌ D-alanine  (cytosol)
   Genes: ERR2221239.contigs.RAST.CDS.478 or ERR2221239.contigs.RAST.CDS.477 or ERR2221239.contigs.RAST.CDS.176
   Rhea 20252; KEGG R00401; MetaNetX MNXR95693

3. D-alanine--D-alanine ligase (EC 6.3.2.4) (ALAALA)
   2 D-alanine + ATP → ADP + D-Alanyl-D-alanine + H+ + phosphate  (cytosol)
   MetaNetX MNXR614

4. Argininosuccinate Lyase (ARGSL), EC 4.3.2.1
   N(omega)-(L-Arginino)succinate ⇌ L-arginine + Fumarate  (cytosol)
   Genes: ERR2221239.contigs.RAST.CDS.1173
   Rhea 24023; KEGG R01086; MetaNetX MNXR95948

5. Argininosuccinate Synthase (ARGSS), EC 6.3.4.5
   L-aspartate + ATP + L-citrulline → AMP + N(omega)-(L-Arginino)succinate + H+ + Diphosphate  (cytosol)
   Genes: ERR2221239.contigs.RAST.CDS.1174
   Rhea 10935; KEGG R01954; MetaNetX MNXR95949

6. Asparagine Synthase (Glutamine-Hydrolysing) (ASNS1), EC 6.3.5.4
   L-aspartate + ATP + L-glutamine + H2O → AMP + L-asparagine + L-glutamate + H+ + Diphosphate  (cytosol)
   Genes: ERR2221239.contigs.RAST.CDS.540 or ERR2221239.contigs.RAST.CDS.3242 or ERR2221239.contigs.RAST.CDS.3280
   Rhea 12231; KEGG R00578; MetaNetX MNXR96059

7. L-Asparagine Amidohydrolase / Cyanoamino Acid Metabolism / Nitrogen Metabolism Ec:3.5.1.1 Ec:3.5.1.38 (r0127)
   L-asparagine + H2O → L-aspartate + Ammonium  (cytosol)
   Genes: ERR2221239.contigs.RAST.CDS.723
   MetaNetX MNXR81754

8. asparagine synthetase (ASNS2), EC 6.3.1.1
   L-aspartate + ATP + Ammonium → AMP + L-asparagine + H+ + Diphosphate  (cytosol)
   Genes: ERR2221239.contigs.RAST.CDS.2991
   MetaNetX MNXR81756

9. Aspartate Transaminase (ASPTA), EC 2.6.1.1
   2-Oxoglutarate + L-aspartate ⇌ L-glutamate + Oxaloacetate  (cytosol)
   Genes: ERR2221239.contigs.RAST.CDS.1912 or ERR2221239.contigs.RAST.CDS.1798 or ERR2221239.contigs.RAST.CDS.2800 or ERR2221239.contigs.RAST.CDS.3304 or ERR2221239.contigs.RAST.CDS.1091 or ERR2221239.contigs.RAST.CDS.576 or ERR2221239.contigs.RAST.CDS.427
   Rhea 21827; KEGG R00355; MetaNetX MNXR96079